Organism: Crinalium epipsammum PCC 9333. Proteins placed by automatic annotation (unreviewed entries).

Sub-pathway: spermidine from putrescine
Step 1 of 1: spermidine synthase (EC 2.5.1.16). Genes: speE (Cri9333_4306, K9W5S4)
  S-adenosyl 3-(methylsulfanyl)propylamine + putrescine = S-methyl-5'-thioadenosine + spermidine + H(+) [RHEA:12721]

Pathway: spermidine biosynthesis (amine and polyamine biosynthesis) in Crinalium epipsammum PCC 9333.
